Igkv17-127
Organism: Mus musculus (translated from human by orthology)
Evidence: text mining, prediction, high-throughput screens or automatic expansion of pathway diagrams; not curated as such by hand
Identifier: A0A0G2JDN5

Text-mined or predicted regulation:
Transcription factors without a cited paper, each regulates transcription of Igkv17-127: Ctcf, Tal1 [PAZAR, DoRothEA confidence D]